A KEGG organism pathway
Organism: Streptomyces sp. NL15-2K (Prokaryotes > Bacteria > Actinomycetota > Streptomyces)
Projected from a reference pathway through KEGG orthologs, so not all of it need apply to this organism.

Reactions:
  (3S,6R)-6-Isopropenyl-3-methyl-2-oxo-oxepanone => (5R)-6-Hydroxy-5-isopropenyl-2-methylhexanoate. (3S,6R)-6-Isopropenyl-3-methyl-2-oxo-oxepanone + H2O <=> (5R)-6-Hydroxy-5-isopropenyl-2-methylhexanoate (R06391, EC 3.1.1.83). Catalysed by epsilon-lactone hydrolase: Q4V64_50825, Q4V64_51180.
  (4R,7R)-4-Isopropenyl-7-methyl-2-oxo-oxepanone => (3R)-6-Hydroxy-3-isopropenyl-heptanoate. (4R,7R)-4-Isopropenyl-7-methyl-2-oxo-oxepanone + H2O <=> (3R)-6-Hydroxy-3-isopropenyl-heptanoate (R06390, EC 3.1.1.83). Catalysed by epsilon-lactone hydrolase: Q4V64_50825, Q4V64_51180.
  Perillyl aldehyde => Perillic acid. Perillyl aldehyde + H2O + NAD+ <=> Perillic acid + NADH + H+ (R06366, EC 1.2.1.3). Catalysed by aldehyde dehydrogenase (NAD+): Q4V64_06150, Q4V64_06290, Q4V64_10535, Q4V64_14375, Q4V64_14705, Q4V64_29530, Q4V64_32880, Q4V64_44985, Q4V64_51135, Q4V64_51460.
  (3S,6S)-6-Isopropenyl-3-methyl-2-oxo-oxepanone => (5S)-6-Hydroxy-5-isopropenyl-2-methylhexanoate. (3S,6S)-6-Isopropenyl-3-methyl-2-oxo-oxepanone + H2O <=> (5S)-6-Hydroxy-5-isopropenyl-2-methylhexanoate (R06393, EC 3.1.1.83). Catalysed by epsilon-lactone hydrolase: Q4V64_50825, Q4V64_51180.
  (4S,7R)-4-Isopropenyl-7-methyl-2-oxo-oxepanone => (3S)-6-Hydroxy-3-isopropenyl-heptanoate. (4S,7R)-4-Isopropenyl-7-methyl-2-oxo-oxepanone + H2O <=> (3S)-6-Hydroxy-3-isopropenyl-heptanoate (R06392, EC 3.1.1.83). Catalysed by epsilon-lactone hydrolase: Q4V64_50825, Q4V64_51180.
  Limonene-1,2-epoxide => Limonene-1,2-diol. Limonene-1,2-epoxide + H2O <=> Limonene-1,2-diol (R05784, EC 3.3.2.8). Catalysed by limonene-1,2-epoxide hydrolase: Q4V64_42375.
  (4S)-Limonene-1,2-epoxide => (1R,2R,4S)-Limonene-1,2-diol. (4S)-Limonene-1,2-epoxide + H2O <=> (1R,2R,4S)-Limonene-1,2-diol (R09387, EC 3.3.2.8). Catalysed by limonene-1,2-epoxide hydrolase: Q4V64_42375.

This pathway is Limonene and pinene degradation - Streptomyces sp. NL15-2K.
KEGG pathway kbu00903
Class: Metabolism > Metabolism of terpenoids and polyketides
